pAo_NRRL_5592 (panAsp-GEM): Porphyrin and Chrophyll metabolism
Organism: Aspergillus oryzae
16 reactions and 17 genes.

1. Glutamyl-tRNA reductase (r1740), EC 1.2.1.70
   L-glutamyl-tRNA(Glu) + NADPH => (S)-4-amino-5-oxopentanoic acid + transfer RNA + NADP(+)  (cytoplasm)

2. Glutamate-1-semialdehyde 2,1-aminomutase (r1741), EC 5.4.3.8
   (S)-4-amino-5-oxopentanoic acid => 5-aminolevulinate  (cytoplasm)
   Genes: cluster_928

3. Porphobilinogen synthase (r1743), EC 4.2.1.24
   2 5-aminolevulinate => 2 H2O + porphobilinogen  (cytoplasm)
   Genes: cluster_11307

4. Hydroxymethylbilane synthase (r1744), EC 2.5.1.61
   H2O + 4 porphobilinogen => hydroxymethylbilane + 4 NH3  (cytoplasm)
   Genes: cluster_11772 or cluster_12331

5. Uroporphyrinogen-III synthase (r1747), EC 4.2.1.75
   hydroxymethylbilane => H2O + uroporphyrinogen III  (cytoplasm)
   Genes: cluster_12386

6. Uroporphyrinogen decarboxylase (r1748), EC 4.1.1.37
   uroporphyrinogen III => 4 CO2 + coproporphyrinogen III  (cytoplasm)
   Genes: cluster_11329

7. Uroporphyrin-III C-methyltransferase (r1758), EC 2.1.1.107
   S-adenosyl-L-methionine + uroporphyrinogen III => precorrins + S-adenosyl-L-homocysteine  (cytoplasm)
   Genes: cluster_6744

8. Precorrin-2 dehydrogenase (r1759), EC 1.3.1.76
   NAD(+) + precorrins => NADH + sirohydrochlorin  (cytoplasm)
   Genes: cluster_15499

9. Precorrin-2 dehydrogenase (r1760), EC 4.99.1.4
   sirohydrochlorin => siroheme  (cytoplasm)
   Genes: cluster_15499

10. 5-aminolevulinic acid synthase (r1742), EC 2.3.1.37
   glycine + succinyl-CoA => 5-aminolevulinate + CO2 + CoA  (mitochondrion)
   Genes: cluster_5368

11. Coproporphyrinogen III oxidase (r1749), EC 1.3.3.3
   coproporphyrinogen III [mitochondrion] + oxygen [mitochondrion] => protoporphyrinogen [cytoplasm] + 2 CO2 [mitochondrion] + 2 H2O [mitochondrion]
   Genes: cluster_7040

12. Protoporphyrinogen oxidase (r1751), EC 1.3.3.4
   protoporphyrinogen [cytoplasm] + oxygen [mitochondrion] => H2O [mitochondrion] + protoporphyrin [mitochondrion]
   Genes: cluster_1990 or cluster_7220

13. Ferrochelatase (r1753), EC 4.99.1.1
   protoporphyrin => heme b  (mitochondrion)
   Genes: cluster_418

14. Heme A farnesyltransferase (r1754), EC 2.5.1.-
   heme b => heme o  (mitochondrion)
   Genes: cluster_7639

15. cytochrome oxidase assembly factor COX15 (r1755)
   heme o => heme a  (mitochondrion)
   Genes: cluster_8138

16. Cytochrome c1 heme lyase (r1756), EC 4.4.1.17
   apocytochrome C + heme b => cytochrome c  (mitochondrion)
   Genes: cluster_13846 or cluster_1827